RNA processing > ribonuclease activities > RNA-dependent RNase P complex > component RPP29/POP4
Trifolium pratense, MapMan bin assignment (PLAZA 5.0)

Identifier: 16.6.3.4
Parent bin: RNA processing > ribonuclease activities > RNA-dependent RNase P complex

Genes assigned to this bin (3):
- TPR.G38017
- TPR.G5314
- TPR.G5312
